MapMan bin: Carbohydrate metabolism > nucleotide sugar biosynthesis > UDP-N-acetylglucosamine biosynthesis > de novo biosynthesis
Species: Hordeum vulgare
Database: MapMan bin assignment (PLAZA 5.0)
Identifier: 3.13.9.1
Parent bin: Carbohydrate metabolism > nucleotide sugar biosynthesis > UDP-N-acetylglucosamine biosynthesis
Child terms with annotated genes: Carbohydrate metabolism > nucleotide sugar biosynthesis > UDP-N-acetylglucosamine biosynthesis > de novo biosynthesis > glutamine:fructose-6-phosphate amidotransferase (2); Carbohydrate metabolism > nucleotide sugar biosynthesis > UDP-N-acetylglucosamine biosynthesis > de novo biosynthesis > glucosamine 6-phosphate N-acetyltransferase (2); Carbohydrate metabolism > nucleotide sugar biosynthesis > UDP-N-acetylglucosamine biosynthesis > de novo biosynthesis > N-acetylglucosamine-phosphate mutase (1); Carbohydrate metabolism > nucleotide sugar biosynthesis > UDP-N-acetylglucosamine biosynthesis > de novo biosynthesis > UDP-N-acetylglucosamine pyrophosphorylase (4)

Carbohydrate metabolism > nucleotide sugar biosynthesis > UDP-N-acetylglucosamine biosynthesis > de novo biosynthesis > glutamine:fructose-6-phosphate amidotransferase (2):
Horvu_MOREX_4H01G173600, Horvu_MOREX_5H01G242700

Carbohydrate metabolism > nucleotide sugar biosynthesis > UDP-N-acetylglucosamine biosynthesis > de novo biosynthesis > glucosamine 6-phosphate N-acetyltransferase (2):
Horvu_MOREX_5H01G425200 Horvu_MOREX_6H01G432700

Carbohydrate metabolism > nucleotide sugar biosynthesis > UDP-N-acetylglucosamine biosynthesis > de novo biosynthesis > N-acetylglucosamine-phosphate mutase (1):
Horvu_MOREX_7H01G225800

Carbohydrate metabolism > nucleotide sugar biosynthesis > UDP-N-acetylglucosamine biosynthesis > de novo biosynthesis > UDP-N-acetylglucosamine pyrophosphorylase (4):
Horvu_MOREX_5H01G293700 Horvu_MOREX_7H01G391000 Horvu_MOREX_4H01G195800 Horvu_MOREX_2H01G607700
